EIF5A hypusination in Ancylostoma caninum

Class: Protein modification. Proteins placed by automatic annotation (unreviewed entries).

Member: deoxyhypusine monooxygenase (EC 1.14.99.29). Genes: ANCCAN_08966 (A0A368GKY4)
  [eIF5A protein]-deoxyhypusine + AH2 + O2 = [eIF5A protein]-hypusine + A + H2O [RHEA:14101]
